Organism: Diutina rugosa. Proteins placed by automatic annotation (unreviewed entries).

Sub-pathway: S-methyl-5-thio-alpha-D-ribose 1-phosphate from S-methyl-5'-thioadenosine (phosphorylase route)
Step 1 of 1: S-methyl-5'-thioadenosine phosphorylase (EC 2.4.2.28). Genes: MEU1 (DIURU_005013, A0A642UFW4)
  S-methyl-5'-thioadenosine + phosphate = 5-(methylsulfanyl)-alpha-D-ribose 1-phosphate + adenine [RHEA:11852]

Sub-pathway: L-methionine from S-methyl-5-thio-alpha-D-ribose 1-phosphate
Step 1 of 6: S-methyl-5-thioribose-1-phosphate isomerase (EC 5.3.1.23). Genes: MRI1 (DIURU_001258, A0A642UUV3)
  5-(methylsulfanyl)-alpha-D-ribose 1-phosphate = 5-(methylsulfanyl)-D-ribulose 1-phosphate [RHEA:19989]
Step 2 of 6: methylthioribulose 1-phosphate dehydratase (EC 4.2.1.109). Genes: MDE1 (DIURU_005697, A0A642UCG2)
  5-(methylsulfanyl)-D-ribulose 1-phosphate = 5-methylsulfanyl-2,3-dioxopentyl phosphate + H2O [RHEA:15549]
Step 3 of 6: acireductone synthase (EC 3.1.3.77). Genes: UTR4 (DIURU_003505, A0A642UQF4)
  5-methylsulfanyl-2,3-dioxopentyl phosphate + H2O = 1,2-dihydroxy-5-(methylsulfanyl)pent-1-en-3-one + phosphate [RHEA:21700]
Step 5 of 6: acireductone dioxygenase (Ni(2+)-requiring) (EC 1.13.11.53); acireductone dioxygenase (Fe(2+)-requiring) (EC 1.13.11.54). Genes: ADI1 (DIURU_003139, A0A642ULW2)
  1,2-dihydroxy-5-(methylsulfanyl)pent-1-en-3-one + O2 = 3-(methylsulfanyl)propanoate + CO + formate + 2 H(+) [RHEA:14161]
  1,2-dihydroxy-5-(methylsulfanyl)pent-1-en-3-one + O2 = 4-methylsulfanyl-2-oxobutanoate + formate + 2 H(+) [RHEA:24504]

Pathway: L-methionine biosynthesis via salvage pathway (amino-acid biosynthesis) in Diutina rugosa.
